Organism: Xenopus tropicalis

Ligands in cell-cell communication lists:
1. ptprd: listed by ConnectomeDB2025; inferred from the human pair; PMID 23345436
2. ptprs: listed by ConnectomeDB2025; inferred from the human pair; PMID 23345436

Receptor: slitrk3